Fatty acid degradation - Nocardioidaceae bacterium TYQ2
KEGG pathway nbt00071
Organism: Nocardioidaceae bacterium TYQ2 (Prokaryotes > Bacteria > Actinomycetota > unclassified Nocardioidaceae)
Genes are placed on KEGG's reference pathway by orthology. The organism may not use every step.
Class: Metabolism > Lipid metabolism

beta-Oxidation (module M00087, partly present)
Step 1: Palmitoyl-CoA => trans-Hexadec-2-enoyl-CoA. Palmitoyl-CoA + FAD <=> trans-Hexadec-2-enoyl-CoA + FADH2 (R01279, EC 1.3.3.6, 1.3.8.7). Catalysed by acyl-CoA oxidase: KLP28_08920; acyl-CoA dehydrogenase: KLP28_01330, KLP28_06055, KLP28_15975.
Step 2: trans-Hexadec-2-enoyl-CoA <=> (S)-3-Hydroxyhexadecanoyl-CoA. (S)-3-Hydroxyhexadecanoyl-CoA <=> trans-Hexadec-2-enoyl-CoA + H2O (R04738, EC 4.2.1.17). Catalysed by 3-hydroxyacyl-CoA dehydrogenase / enoyl-CoA hydratase / 3-hydroxybutyryl-CoA epimerase: KLP28_06190.
Step 3: (S)-3-Hydroxyhexadecanoyl-CoA <=> 3-Oxopalmitoyl-CoA. (S)-3-Hydroxyhexadecanoyl-CoA + NAD+ <=> 3-Oxopalmitoyl-CoA + NADH + H+ (R04737, EC 1.1.1.35). Catalysed by 3-hydroxyacyl-CoA dehydrogenase / enoyl-CoA hydratase / 3-hydroxybutyryl-CoA epimerase: KLP28_06190.
Step 4: 3-Oxopalmitoyl-CoA <=> Tetradecanoyl-CoA + Acetyl-CoA. Reaction R03991. No gene is listed for this step.
Step 5: Tetradecanoyl-CoA => trans-Tetradec-2-enoyl-CoA. Tetradecanoyl-CoA + FAD <=> trans-Tetradec-2-enoyl-CoA + FADH2 (R03990, EC 1.3.3.6, 1.3.8.7). Catalysed by acyl-CoA oxidase: KLP28_08920; acyl-CoA dehydrogenase: KLP28_01330, KLP28_06055, KLP28_15975.
Step 6: trans-Tetradec-2-enoyl-CoA <=> (S)-3-Hydroxytetradecanoyl-CoA. (S)-3-Hydroxytetradecanoyl-CoA <=> trans-Tetradec-2-enoyl-CoA + H2O (R04740, EC 4.2.1.17). Catalysed by 3-hydroxyacyl-CoA dehydrogenase / enoyl-CoA hydratase / 3-hydroxybutyryl-CoA epimerase: KLP28_06190.
Step 7: (S)-3-Hydroxytetradecanoyl-CoA <=> 3-Oxotetradecanoyl-CoA. (S)-3-Hydroxytetradecanoyl-CoA + NAD+ <=> 3-Oxotetradecanoyl-CoA + NADH (R04739, EC 1.1.1.35). Catalysed by 3-hydroxyacyl-CoA dehydrogenase / enoyl-CoA hydratase / 3-hydroxybutyryl-CoA epimerase: KLP28_06190.
Step 8: 3-Oxotetradecanoyl-CoA <=> Lauroyl-CoA + Acetyl-CoA. Reaction R03858. No gene is listed for this step.
Step 9: Lauroyl-CoA => 2-trans-Dodecenoyl-CoA. Lauroyl-CoA + FAD <=> 2-trans-Dodecenoyl-CoA + FADH2 (R03857, EC 1.3.3.6, 1.3.8.7). Catalysed by acyl-CoA oxidase: KLP28_08920; acyl-CoA dehydrogenase: KLP28_01330, KLP28_06055, KLP28_15975.
Step 10: 2-trans-Dodecenoyl-CoA <=> (S)-3-Hydroxydodecanoyl-CoA. (S)-3-Hydroxydodecanoyl-CoA <=> 2-trans-Dodecenoyl-CoA + H2O (R04170, EC 4.2.1.17). Catalysed by 3-hydroxyacyl-CoA dehydrogenase / enoyl-CoA hydratase / 3-hydroxybutyryl-CoA epimerase: KLP28_06190.
Step 11: (S)-3-Hydroxydodecanoyl-CoA <=> 3-Oxododecanoyl-CoA. (S)-3-Hydroxydodecanoyl-CoA + NAD+ <=> 3-Oxododecanoyl-CoA + NADH + H+ (R04741, EC 1.1.1.35). Catalysed by 3-hydroxyacyl-CoA dehydrogenase / enoyl-CoA hydratase / 3-hydroxybutyryl-CoA epimerase: KLP28_06190.
Step 12: 3-Oxododecanoyl-CoA <=> Decanoyl-CoA + Acetyl-CoA. Reaction R04742. No gene is listed for this step.
Step 13: Decanoyl-CoA => trans-Dec-2-enoyl-CoA. Decanoyl-CoA + FAD <=> trans-Dec-2-enoyl-CoA + FADH2 (R04754, EC 1.3.3.6, 1.3.8.7). Catalysed by acyl-CoA oxidase: KLP28_08920; acyl-CoA dehydrogenase: KLP28_01330, KLP28_06055, KLP28_15975.
Step 14: trans-Dec-2-enoyl-CoA <=> (S)-Hydroxydecanoyl-CoA. (S)-Hydroxydecanoyl-CoA <=> trans-Dec-2-enoyl-CoA + H2O (R04744, EC 4.2.1.17). Catalysed by 3-hydroxyacyl-CoA dehydrogenase / enoyl-CoA hydratase / 3-hydroxybutyryl-CoA epimerase: KLP28_06190.
Step 15: (S)-Hydroxydecanoyl-CoA <=> 3-Oxodecanoyl-CoA. Reaction R04743. No gene is listed for this step.
Step 16: 3-Oxodecanoyl-CoA <=> Octanoyl-CoA + Acetyl-CoA. Reaction R03778. No gene is listed for this step.
Step 17: Octanoyl-CoA => trans-Oct-2-enoyl-CoA. Octanoyl-CoA + FAD <=> trans-Oct-2-enoyl-CoA + FADH2 (R03777, EC 1.3.3.6, 1.3.8.7). Catalysed by acyl-CoA oxidase: KLP28_08920; acyl-CoA dehydrogenase: KLP28_01330, KLP28_06055, KLP28_15975.
Step 18: trans-Oct-2-enoyl-CoA <=> (S)-3-Hydroxyoctanoyl-CoA. (S)-3-Hydroxyoctanoyl-CoA <=> trans-Oct-2-enoyl-CoA + H2O (R04746, EC 4.2.1.17). Catalysed by 3-hydroxyacyl-CoA dehydrogenase / enoyl-CoA hydratase / 3-hydroxybutyryl-CoA epimerase: KLP28_06190.
Step 19: (S)-3-Hydroxyoctanoyl-CoA <=> 3-Oxooctanoyl-CoA. (S)-3-Hydroxyoctanoyl-CoA + NAD+ <=> 3-Oxooctanoyl-CoA + NADH + H+ (R04745, EC 1.1.1.35). Catalysed by 3-hydroxyacyl-CoA dehydrogenase / enoyl-CoA hydratase / 3-hydroxybutyryl-CoA epimerase: KLP28_06190.
Step 20: 3-Oxooctanoyl-CoA <=> Hexanoyl-CoA + Acetyl-CoA. Reaction R04747. No gene is listed for this step.
Step 21: Hexanoyl-CoA => trans-Hex-2-enoyl-CoA. Hexanoyl-CoA + FAD <=> trans-Hex-2-enoyl-CoA + FADH2 (R04751, EC 1.3.3.6, 1.3.8.7). Catalysed by acyl-CoA oxidase: KLP28_08920; acyl-CoA dehydrogenase: KLP28_01330, KLP28_06055, KLP28_15975.
Step 22: trans-Hex-2-enoyl-CoA <=> (S)-Hydroxyhexanoyl-CoA. (S)-Hydroxyhexanoyl-CoA <=> trans-Hex-2-enoyl-CoA + H2O (R04749, EC 4.2.1.17). Catalysed by 3-hydroxyacyl-CoA dehydrogenase / enoyl-CoA hydratase / 3-hydroxybutyryl-CoA epimerase: KLP28_06190.
Step 23: (S)-Hydroxyhexanoyl-CoA <=> 3-Oxohexanoyl-CoA. (S)-Hydroxyhexanoyl-CoA + NAD+ <=> 3-Oxohexanoyl-CoA + NADH + H+ (R04748, EC 1.1.1.35). Catalysed by 3-hydroxyacyl-CoA dehydrogenase / enoyl-CoA hydratase / 3-hydroxybutyryl-CoA epimerase: KLP28_06190.
Step 24: 3-Oxohexanoyl-CoA <=> Butanoyl-CoA + Acetyl-CoA. Acetyl-CoA + Butanoyl-CoA <=> CoA + 3-Oxohexanoyl-CoA (R01177, EC 2.3.1.9). Catalysed by acetyl-CoA C-acetyltransferase: KLP28_03980, KLP28_06195, KLP28_13340, KLP28_14840, KLP28_15290.
Step 25: Butanoyl-CoA => Crotonoyl-CoA. Butanoyl-CoA + FAD <=> FADH2 + Crotonoyl-CoA (R01175, EC 1.3.3.6, 1.3.8.7). Catalysed by acyl-CoA oxidase: KLP28_08920; acyl-CoA dehydrogenase: KLP28_01330, KLP28_06055, KLP28_15975.
Step 26: Crotonoyl-CoA <=> (S)-3-Hydroxybutanoyl-CoA. (S)-3-Hydroxybutanoyl-CoA <=> Crotonoyl-CoA + H2O (R03026, EC 4.2.1.17). Catalysed by 3-hydroxyacyl-CoA dehydrogenase / enoyl-CoA hydratase / 3-hydroxybutyryl-CoA epimerase: KLP28_06190.
Step 27: (S)-3-Hydroxybutanoyl-CoA <=> Acetoacetyl-CoA. (S)-3-Hydroxybutanoyl-CoA + NAD+ <=> Acetoacetyl-CoA + NADH + H+ (R01975, EC 1.1.1.35). Catalysed by 3-hydroxyacyl-CoA dehydrogenase / enoyl-CoA hydratase / 3-hydroxybutyryl-CoA epimerase: KLP28_06190.
Step 28: Acetoacetyl-CoA <=> Acetyl-CoA. 2 Acetyl-CoA <=> CoA + Acetoacetyl-CoA (R00238, EC 2.3.1.9). Catalysed by acetyl-CoA C-acetyltransferase: KLP28_03980, KLP28_06195, KLP28_13340, KLP28_14840, KLP28_15290.

Further reactions
Hexadecanoic acid <=> Palmitoyl-CoA. ATP + Hexadecanoic acid + CoA <=> AMP + Palmitoyl-CoA + Diphosphate (R01280, EC 6.2.1.3). Catalysed by long-chain-fatty-acid---CoA ligase: KLP28_01830, KLP28_02465, KLP28_03575, KLP28_05465.
(S)-3-Hydroxybutanoyl-CoA <=> (R)-3-Hydroxybutanoyl-CoA (R03276, EC 5.1.2.3). Catalysed by 3-hydroxyacyl-CoA dehydrogenase / enoyl-CoA hydratase / 3-hydroxybutyryl-CoA epimerase: KLP28_06190.
Glutaryl-CoA => Crotonoyl-CoA. Glutaryl-CoA + FAD <=> FADH2 + Crotonoyl-CoA + CO2 (R02487, EC 1.3.8.6). Catalysed by glutaryl-CoA dehydrogenase: KLP28_05705, KLP28_10005.
Primary alcohol <=> Aldehyde. Primary alcohol + NAD+ <=> Aldehyde + NADH + H+ (R00623, EC 1.1.1.1). Catalysed by alcohol dehydrogenase: KLP28_16505.
Fatty acid => omega-Hydroxy fatty acid. Fatty acid + Oxygen + 2 Reduced rubredoxin + 2 H+ <=> omega-Hydroxy fatty acid + 2 Oxidized rubredoxin + H2O (R01347, EC 1.14.15.3). Catalysed by alkane 1-monooxygenase: KLP28_06500.
Oxidized rubredoxin => Reduced rubredoxin. 2 Reduced rubredoxin + NAD+ + H+ <=> 2 Oxidized rubredoxin + NADH (R02000, EC 1.18.1.3). Catalysed by 3-phenylpropionate/trans-cinnamate dioxygenase ferredoxin reductase component: KLP28_09980, KLP28_11175.
Reduced rubredoxin + Alkane => Primary alcohol + Oxidized rubredoxin. Alkane + 2 Reduced rubredoxin + Oxygen + 2 H+ <=> 2 Oxidized rubredoxin + Primary alcohol + H2O (R02281, EC 1.14.15.3). Catalysed by alkane 1-monooxygenase: KLP28_06500.

Modules complete in this genome
beta-Oxidation, acyl-CoA synthesis (M00086)
